UDP-alpha-D-xylose biosynthesis in Fistulina hepatica ATCC 64428

Class: Nucleotide-sugar biosynthesis. Proteins placed by automatic annotation (unreviewed entries).

Sub-pathway: UDP-alpha-D-xylose from UDP-alpha-D-glucuronate
Step 1 of 1: UDP-glucuronate decarboxylase (EC 4.1.1.35). Genes: FISHEDRAFT_66753 (A0A0D7A7T9)
  UDP-alpha-D-glucuronate + H(+) = UDP-alpha-D-xylose + CO2 [RHEA:23916]
